Protein homeostasis > protein quality control > ER Quality Control (ERQC) machinery > calnexin/calreticulin chaperone system > CNX-CRT cycle > lectin chaperone (CRT)
Oropetium thomaeum, MapMan bin assignment (PLAZA 5.0)

Identifier: 19.1.1.1.1.2
Parent bin: Protein homeostasis > protein quality control > ER Quality Control (ERQC) machinery > calnexin/calreticulin chaperone system > CNX-CRT cycle

Genes assigned to this bin (3):
- Ot_Chr7_g24418
- Ot_Chr5_g03477
- Ot_Chr3_g13064
